Organism: Shewanella amazonensis SB2B. Proteins placed by automatic annotation (unreviewed entries).

Member: UDP-N-acetylmuramate L-alanyl-gamma-D-glutamyl-meso-2,6-diaminoheptanedioate ligase (EC 6.3.2.45). Genes: mpl (Sama_0769, A1S3M0)
  UDP-N-acetyl-alpha-D-muramate + L-alanyl-gamma-D-glutamyl-meso-2,6-diaminopimelate + ATP = UDP-N-acetyl-alpha-D-muramoyl-L-alanyl-gamma-D-glutamyl-meso-2,6-diaminopimelate + ADP + phosphate + H(+) [RHEA:29563]
Other members. Genes: nagZ (Sama_1326, A1S577)

Pathway: peptidoglycan recycling (cell wall biogenesis) in Shewanella amazonensis SB2B.
